# Cyanoamino acid metabolism - Bartonella alsatica
KEGG pathway bals00460
Organism: Bartonella alsatica (Prokaryotes > Bacteria > Alphaproteobacteria > Bartonella)
Genes are placed on KEGG's reference pathway by orthology. The organism may not use every step.
Class: Metabolism > Metabolism of other amino acids

Reactions:
  L-Asparagine => L-Aspartate. L-Asparagine + H2O <=> L-Aspartate + Ammonia (R00485, EC 3.5.1.1). Catalysed by L-asparaginase: HWV54_04905.
  Glycine <=> L-Serine. 5,10-Methylenetetrahydrofolate + Glycine + H2O <=> Tetrahydrofolate + L-Serine (R00945, EC 2.1.2.1). Catalysed by glycine hydroxymethyltransferase: HWV54_00005.
